Organism: Ceratophyllum demersum
Source: MapMan bin assignment (PLAZA 5.0)

Genes assigned to this bin (1):
- CDE06G1160

MapMan bin: Carbohydrate metabolism > sucrose metabolism > biosynthesis > cytosolic phosphoglucomutase
Identifier: 3.1.2.5
Parent bin: Carbohydrate metabolism > sucrose metabolism > biosynthesis
